Organism: Oryza meridionalis. Proteins placed by automatic annotation (unreviewed entries).

Sub-pathway: sn-glycerol 3-phosphate from glycerol
Step 1 of 1: glycerol kinase (EC 2.7.1.30). Genes: OMERI04G22790 (A0A0E0DJ53)
  glycerol + ATP = sn-glycerol 3-phosphate + ADP + H(+) [RHEA:21644]

Pathway: glycerol degradation via glycerol kinase pathway (polyol metabolism) in Oryza meridionalis.
